Lipid IV(A) biosynthesis in Phytophthora megakarya

Class: Glycolipid biosynthesis. Proteins placed by automatic annotation (unreviewed entries).

Sub-pathway: lipid IV(A) from (3R)-3-hydroxytetradecanoyl-[acyl-carrier-protein] and UDP-N-acetyl-alpha-D-glucosamine
Step 2 of 6: UDP-3-O-acyl-N-acetylglucosamine deacetylase (EC 3.5.1.108). Genes: PHMEG_00028648 (A0A225V617)
  a UDP-3-O-[(3R)-3-hydroxyacyl]-N-acetyl-alpha-D-glucosamine + H2O = a UDP-3-O-[(3R)-3-hydroxyacyl]-alpha-D-glucosamine + acetate [RHEA:67816]

Not placed at a step:
Other members. Genes: PHMEG_00036855 (A0A225UL36), PHMEG_00027566 (A0A225V5D1)
